A KEGG organism pathway
Organism: Buceros rhinoceros silvestris (rhinoceros hornbill) (Eukaryotes > Animals > Birds > other Telluraves)
The steps and any description are KEGG's general ones. This genome's genes are matched to them by orthology.

Interactions and regulation (reference wiring, genes placed by orthology)
* NFS1 activates TST/MPST.
* TST/MPST activates MOCS3.
* NFS1 activates MOCS3.
* URM1 activates MOCS3.
* 104491989 [MOCS2B] binds MOCS3 and 104491991 [MOCS2A].

Genes
* NFS1 (104493393): cysteine desulfurase, mitochondrial [K04487; EC 2.8.1.7]
* TST (104489086): thiosulfate sulfurtransferase [K01011; EC 2.8.1.1, 2.8.1.2]
* MPST (104501021): 3-mercaptopyruvate sulfurtransferase [K01011; EC 2.8.1.1, 2.8.1.2]
* URM1 (104488893): ubiquitin-related modifier 1 [K12161]
* MOCS3 (104499279): adenylyltransferase and sulfurtransferase MOCS3 [K11996; EC 2.7.7.80, 2.8.1.11]
* 104491991: molybdopterin synthase sulfur carrier subunit-like [K21232]
* 104491989: molybdopterin synthase catalytic subunit [K03635; EC 2.8.1.12]

Name of this pathway: Sulfur relay system - Buceros rhinoceros silvestris (rhinoceros hornbill)
KEGG pathway brhi04122
Class: Genetic Information Processing > Folding, sorting and degradation

Ubiquitin and ubiquitin-like proteins (Ubls) are signalling messengers that control many cellular functions, such as cell proliferation, apoptosis, and DNA repair. It is suggested that Ub-protein modification evolved from prokaryotic sulfurtransfer systems. Molybdenum cofactor (Moco) and thiamin are sulfur-containing cofactors whose biosynthesis includes a key sulfur transfer step that uses unique sulfur carrier proteins, MoaD and ThiS. Ubiquitin, MoaD, and ThiS are all structurally related proteins whose C-termini are activated through adenylation by homologous E1-like enzymes. s2T biosynthesis may share similar chemistry with Moco and thiamin synthesis. In Saccharomyces cerevisiae, Urm1 and Uba4 function as part of a ubl protein conjugation system, though they have sequence homology to bacterial sulfur-transfer enzymes and the ability to function in sulfur transfer.
